Phytohormone action > abscisic acid > perception and signalling > signal transducer (AIP2)
Zea mays, MapMan bin assignment (PLAZA 5.0)

Identifier: 11.1.2.2
Parent bin: Phytohormone action > abscisic acid > perception and signalling

Genes assigned to this bin (1):
- LOC100280915 (E3 ubiquitin-protein ligase AIP2)
